# RNA biosynthesis > RNA polymerase II-dependent transcription > RNA polymerase-II phosphorylation/dephosphorylation > group-III phosphatase

Organism: Lotus japonicus
Source: MapMan bin assignment (PLAZA 5.0)

Genes assigned to this bin (3):
- Lj3g0002916
- Lj6g0007387
- Lj6g0008847

Identifier: 15.3.2.4
Parent bin: RNA biosynthesis > RNA polymerase II-dependent transcription > RNA polymerase-II phosphorylation/dephosphorylation
